Cell wall organisation > pectin > rhamnogalacturonan I > modification and degradation > alpha-L-arabinofuranosidase activities
Olea europaea, MapMan bin assignment (PLAZA 5.0)

Identifier: 21.3.2.2.4
Parent bin: Cell wall organisation > pectin > rhamnogalacturonan I > modification and degradation
Child terms with annotated genes: Cell wall organisation > pectin > rhamnogalacturonan I > modification and degradation > alpha-L-arabinofuranosidase activities > bifunctional alpha-L-arabinofuranosidase and beta-D-xylosidase (ASD) (5); Cell wall organisation > pectin > rhamnogalacturonan I > modification and degradation > alpha-L-arabinofuranosidase activities > bifunctional alpha-L-arabinofuranosidase and beta-D-xylosidase (BXL) (12)

Cell wall organisation > pectin > rhamnogalacturonan I > modification and degradation > alpha-L-arabinofuranosidase activities > bifunctional alpha-L-arabinofuranosidase and beta-D-xylosidase (ASD) (5):
Oeu060753.1, Oeu020943.1, Oeu042070.1, Oeu047188.1, Oeu047187.1

Cell wall organisation > pectin > rhamnogalacturonan I > modification and degradation > alpha-L-arabinofuranosidase activities > bifunctional alpha-L-arabinofuranosidase and beta-D-xylosidase (BXL) (12):
- Oeu014947.1
- Oeu019956.1
- Oeu061484.1
- Oeu001045.1
- Oeu010002.1
- Oeu011136.1
- Oeu050981.1
- Oeu062257.1
- Oeu061485.1
- Oeu050978.1
- Oeu061482.1
- Oeu057381.1
